# Ciclev10018964m.g targets

Organism: Citrus clementina
Source: PlantRegMap
Method: promoter scan with the factor's binding motif, no further support

Genes with the motif in their promoter (285):
Ciclev10000139m.g, Ciclev10000811m.g, Ciclev10000814m.g, Ciclev10000886m.g, Ciclev10001054m.g, Ciclev10001073m.g, Ciclev10001126m.g, Ciclev10001128m.g, Ciclev10001136m.g, Ciclev10001658m.g, Ciclev10001794m.g, Ciclev10002029m.g, Ciclev10002129m.g, Ciclev10002155m.g, Ciclev10002284m.g, Ciclev10002531m.g, Ciclev10002540m.g, Ciclev10002687m.g, Ciclev10002690m.g, Ciclev10002746m.g, Ciclev10002808m.g, Ciclev10002895m.g, Ciclev10003095m.g, Ciclev10003234m.g, Ciclev10003262m.g,
Ciclev10003296m.g, Ciclev10003302m.g, Ciclev10003342m.g, Ciclev10003387m.g, Ciclev10003406m.g, Ciclev10003431m.g, Ciclev10003473m.g, Ciclev10003484m.g, Ciclev10003829m.g, Ciclev10003858m.g, Ciclev10003919m.g, Ciclev10004006m.g, Ciclev10004010m.g, Ciclev10004020m.g, Ciclev10004090m.g, Ciclev10004208m.g, Ciclev10004243m.g, Ciclev10004305m.g, Ciclev10004349m.g, Ciclev10004433m.g, Ciclev10004551m.g, Ciclev10004570m.g, Ciclev10004687m.g, Ciclev10004784m.g, Ciclev10004785m.g,
Ciclev10004912m.g, Ciclev10004930m.g, Ciclev10004974m.g, Ciclev10005079m.g, Ciclev10005338m.g, Ciclev10005368m.g, Ciclev10005441m.g, Ciclev10005443m.g, Ciclev10005754m.g, Ciclev10005918m.g, Ciclev10005946m.g, Ciclev10005962m.g, Ciclev10006124m.g, Ciclev10006154m.g, Ciclev10006158m.g, Ciclev10006287m.g, Ciclev10006308m.g, Ciclev10006444m.g, Ciclev10006536m.g, Ciclev10006561m.g, Ciclev10006656m.g, Ciclev10006666m.g, Ciclev10006716m.g, Ciclev10006773m.g, Ciclev10006996m.g,
Ciclev10007146m.g, Ciclev10007269m.g, Ciclev10007509m.g, Ciclev10007994m.g, Ciclev10008080m.g, Ciclev10008192m.g, Ciclev10008213m.g, Ciclev10008260m.g, Ciclev10008313m.g, Ciclev10008411m.g, Ciclev10008482m.g, Ciclev10008765m.g, Ciclev10008786m.g, Ciclev10008794m.g, Ciclev10009007m.g, Ciclev10009151m.g, Ciclev10009163m.g, Ciclev10009243m.g, Ciclev10009342m.g, Ciclev10009433m.g, Ciclev10009504m.g, Ciclev10009635m.g, Ciclev10009650m.g, Ciclev10009756m.g, Ciclev10010043m.g,
Ciclev10010311m.g, Ciclev10010437m.g, Ciclev10010570m.g, Ciclev10010641m.g, Ciclev10010760m.g, Ciclev10011108m.g, Ciclev10011244m.g, Ciclev10011262m.g, Ciclev10011348m.g, Ciclev10011409m.g, Ciclev10011438m.g, Ciclev10011574m.g, Ciclev10011605m.g, Ciclev10011726m.g, Ciclev10011996m.g, Ciclev10012263m.g, Ciclev10012325m.g, Ciclev10012408m.g, Ciclev10012456m.g, Ciclev10012576m.g, Ciclev10012580m.g, Ciclev10012736m.g, Ciclev10012788m.g, Ciclev10012836m.g, Ciclev10013049m.g,
Ciclev10013117m.g, Ciclev10013691m.g, Ciclev10013786m.g, Ciclev10014255m.g, Ciclev10014259m.g, Ciclev10014413m.g, Ciclev10014583m.g, Ciclev10014622m.g, Ciclev10014623m.g, Ciclev10014858m.g, Ciclev10014861m.g, Ciclev10014862m.g, Ciclev10014863m.g, Ciclev10014972m.g, Ciclev10015104m.g, Ciclev10015265m.g, Ciclev10015335m.g, Ciclev10015727m.g, Ciclev10016002m.g, Ciclev10016067m.g, Ciclev10016144m.g, Ciclev10016175m.g, Ciclev10016384m.g, Ciclev10016868m.g, Ciclev10016883m.g,
Ciclev10016958m.g, Ciclev10017082m.g, Ciclev10017174m.g, Ciclev10017320m.g, Ciclev10017323m.g, Ciclev10017439m.g, Ciclev10017639m.g, Ciclev10017844m.g, Ciclev10018101m.g, Ciclev10018499m.g, Ciclev10018550m.g, Ciclev10018639m.g, Ciclev10018659m.g, Ciclev10018707m.g, Ciclev10019090m.g, Ciclev10019149m.g, Ciclev10019177m.g, Ciclev10019279m.g, Ciclev10019476m.g, Ciclev10019477m.g, Ciclev10019478m.g, Ciclev10019823m.g, Ciclev10019877m.g, Ciclev10019943m.g, Ciclev10020107m.g,
Ciclev10020152m.g, Ciclev10020157m.g, Ciclev10020292m.g, Ciclev10020379m.g, Ciclev10020648m.g, Ciclev10020796m.g, Ciclev10020962m.g, Ciclev10021253m.g, Ciclev10021628m.g, Ciclev10021771m.g, Ciclev10022213m.g, Ciclev10022542m.g, Ciclev10022571m.g, Ciclev10022656m.g, Ciclev10022750m.g, Ciclev10022841m.g, Ciclev10022909m.g, Ciclev10022920m.g, Ciclev10023234m.g, Ciclev10023279m.g, Ciclev10023292m.g, Ciclev10023319m.g, Ciclev10023352m.g, Ciclev10023626m.g, Ciclev10023698m.g,
Ciclev10023720m.g, Ciclev10023734m.g, Ciclev10023780m.g, Ciclev10023827m.g, Ciclev10023833m.g, Ciclev10023924m.g, Ciclev10023958m.g, Ciclev10024143m.g, Ciclev10024173m.g, Ciclev10024190m.g, Ciclev10024253m.g, Ciclev10024274m.g, Ciclev10024362m.g, Ciclev10024371m.g, Ciclev10024448m.g, Ciclev10024536m.g, Ciclev10024538m.g, Ciclev10024604m.g, Ciclev10024907m.g, Ciclev10025113m.g, Ciclev10025170m.g, Ciclev10025549m.g, Ciclev10025720m.g, Ciclev10025877m.g, Ciclev10025958m.g,
Ciclev10026076m.g, Ciclev10026167m.g, Ciclev10026364m.g, Ciclev10026831m.g, Ciclev10026989m.g, Ciclev10027082m.g, Ciclev10027179m.g, Ciclev10027206m.g, Ciclev10027227m.g, Ciclev10027238m.g, Ciclev10027292m.g, Ciclev10027345m.g, Ciclev10027399m.g, Ciclev10027513m.g, Ciclev10027517m.g, Ciclev10027840m.g, Ciclev10027985m.g, Ciclev10027988m.g, Ciclev10028141m.g, Ciclev10028205m.g, Ciclev10028234m.g, Ciclev10028371m.g, Ciclev10028439m.g, Ciclev10028441m.g, Ciclev10028868m.g,
Ciclev10029147m.g, Ciclev10029279m.g, Ciclev10029307m.g, Ciclev10029805m.g, Ciclev10029868m.g, Ciclev10030104m.g, Ciclev10030153m.g, Ciclev10030276m.g, Ciclev10030398m.g, Ciclev10030401m.g, Ciclev10030563m.g, Ciclev10030582m.g, Ciclev10030762m.g, Ciclev10030882m.g, Ciclev10030933m.g, Ciclev10030965m.g, Ciclev10031018m.g, Ciclev10031053m.g, Ciclev10031145m.g, Ciclev10031280m.g, Ciclev10031336m.g, Ciclev10031602m.g, Ciclev10031687m.g, Ciclev10031750m.g, Ciclev10031836m.g,
Ciclev10032237m.g, Ciclev10032487m.g, Ciclev10032942m.g, Ciclev10032949m.g, Ciclev10033234m.g, Ciclev10033296m.g, Ciclev10033431m.g, Ciclev10033584m.g, Ciclev10033747m.g, Ciclev10033953m.g
